Arginine and proline metabolism in Acinetobacter kookii ANC 4667
Subsystem of EMBL GEMs Acinetobacter kookii ANC 4667, a genome-scale metabolic model of Acinetobacter kookii ANC 4667. It holds 29 reactions and 21 genes.
The model file names no subsystems; reactions are grouped by the subsystem or pathway that their identifiers have in BiGG, VMH, KEGG or MetaCyc, so a group may be only a fragment of its pathway.

1. Acetylornithine deacetylase, EC 3.5.1.16
   N2-Acetyl-L-ornithine + H2O → Acetate + Ornithine  (cytosol)

2. Ornithine carbamoyltransferase, EC 2.1.3.3
   Carbamoyl phosphate + Ornithine ⇌ L-Citrulline + H+ + Phosphate  (cytosol)
   Genes: WP_092819458.1

3. Argininosuccinate synthase, EC 6.3.4.5
   L-Aspartate + ATP + L-Citrulline → AMP + N(omega)-(L-Arginino)succinate + H+ + Diphosphate  (cytosol)
   Genes: WP_092819911.1

4. Argininosuccinate lyase, EC 4.3.2.1
   N(omega)-(L-Arginino)succinate ⇌ L-Arginine + Fumarate  (cytosol)
   Genes: WP_092819911.1 or WP_092821060.1

5. Ornithine transaminase, EC 2.6.1.13
   2-Oxoglutarate + Ornithine → L-Glutamate + L-Glutamate 5-semialdehyde  (cytosol)
   Genes: WP_092818545.1

6. L-glutamate 5-semialdehyde dehydratase (spontaneous)
   L-Glutamate 5-semialdehyde → 1-Pyrroline-5-carboxylate + H+ + H2O  (cytosol)
   Genes: none (spontaneous)

7. 1-pyrroline-5-carboxylate dehydrogenase, EC 1.5.1.12
   1-Pyrroline-5-carboxylate + 2 H2O + NAD+ → L-Glutamate + H+ + NADH  (cytosol)
   Genes: WP_092819425.1

8. N-acetylglutamate synthase, EC 2.3.1.1
   Acetyl-CoA + L-Glutamate → N-Acetyl-L-glutamate + CoA + H+  (cytosol)
   Genes: WP_092820583.1 or WP_092821086.1

9. Acetylglutamate kinase, EC 2.7.2.8
   N-Acetyl-L-glutamate + ATP → N-Acetyl-L-glutamyl 5-phosphate + ADP  (cytosol)
   Genes: WP_092819840.1

10. N-acetyl-g-glutamyl-phosphate reductase, EC 1.2.1.38
   N-Acetyl-L-glutamate 5-semialdehyde + NADP+ + Phosphate ⇌ N-Acetyl-L-glutamyl 5-phosphate + H+ + NADPH  (cytosol)
   Genes: WP_092819454.1

11. Acetylornithine transaminase, EC 2.6.1.11
   N2-Acetyl-L-ornithine + 2-Oxoglutarate ⇌ N-Acetyl-L-glutamate 5-semialdehyde + L-Glutamate  (cytosol)
   Genes: WP_092818545.1

12. Glutamate 5-kinase, EC 2.7.2.11
   ATP + L-Glutamate → ADP + L-Glutamate 5-phosphate  (cytosol)
   Genes: WP_092818570.1

13. Glutamate-5-semialdehyde dehydrogenase, EC 1.2.1.41
   L-Glutamate 5-phosphate + H+ + NADPH → L-Glutamate 5-semialdehyde + NADP+ + Phosphate  (cytosol)
   Genes: WP_092820840.1

14. 2-keto-4-methylthiobutyrate transamination, EC 2.6.1.5, 2.6.1.57
   L-Glutamate + 2-keto-4-methylthiobutyrate → 2-Oxoglutarate + L-Methionine  (cytosol)
   Genes: WP_092819641.1

15. 4-aminobutyrate transaminase, EC 2.6.1.19
   4-Aminobutanoate + 2-Oxoglutarate → L-Glutamate + Succinic semialdehyde  (cytosol)
   Genes: WP_092818545.1 or WP_092818819.1

16. Succinate-semialdehyde dehydrogenase (NAD), EC 1.2.1.24
   H2O + NAD+ + Succinic semialdehyde → 2 H+ + NADH + Succinate  (cytosol)
   Genes: WP_092819478.1 or WP_092819865.1

17. Succinate-semialdehyde dehydrogenase (NADP), EC 1.2.1.79
   H2O + NADP+ + Succinic semialdehyde → 2 H+ + NADPH + Succinate  (cytosol)
   Genes: WP_092819865.1

18. Putrescine Transaminase, EC 2.6.1.82
   2-Oxoglutarate + Putrescine → 4-Aminobutanal + L-Glutamate  (cytosol)

19. Aminobutyraldehyde dehydrogenase, EC 1.2.1.3
   4-Aminobutanal + H2O + NAD+ → 4-Aminobutanoate + 2 H+ + NADH  (cytosol)
   Genes: WP_092818342.1

20. Pyrroline-5-carboxylate reductase, EC 1.5.1.2
   1-Pyrroline-5-carboxylate + 2 H+ + NADPH → NADP+ + L-Proline  (cytosol)
   Genes: WP_092820887.1

21. Proline dehydrogenase, EC 1.5.99.8
   FAD + L-Proline → 1-Pyrroline-5-carboxylate + FADH2 + H+  (cytosol)
   Genes: WP_092819425.1

22. Adenosylmethionine decarboxylase, EC 4.1.1.50
   S-Adenosyl-L-methionine + H+ → S-Adenosylmethioninamine + CO2  (cytosol)

23. Spermidine synthase, EC 2.5.1.16
   S-Adenosylmethioninamine + Putrescine → 5-Methylthioadenosine + H+ + Spermidine  (cytosol)

24. 5  methylthioadenosine phosphorylase, EC 2.4.2.28
   5-Methylthioadenosine + Phosphate → Adenine + 5-Methylthio-5-deoxy-D-ribose 1-phosphate  (cytosol)

25. 5-methylthioribose-1-phosphate isomerase, EC 5.3.1.23
   5-Methylthio-5-deoxy-D-ribose 1-phosphate ⇌ 5-Methylthio-5-deoxy-D-ribulose 1-phosphate  (cytosol)

26. 5-Methylthio-5-deoxy-D-ribulose 1-phosphate dehydratase, EC 4.2.1.109
   5-Methylthio-5-deoxy-D-ribulose 1-phosphate → H2O + 2,3-diketo-5-methylthio-1-phosphopentane  (cytosol)

27. 2,3-diketo-5-methylthio-1-phosphopentane degradation reaction
   3 H2O + 2 NAD+ + 2,3-diketo-5-methylthio-1-phosphopentane → Formate + 4 H+ + 2 NADH + Phosphate + 2-keto-4-methylthiobutyrate  (cytosol)

28. Aminopeptidase (pro-gly)
   H2O + L-Prolinylglycine → Glycine + L-Proline  (cytosol)
   Genes: WP_092818332.1 or WP_092819211.1

29. Carbamoyl-phosphate synthase (glutamine-hydrolysing), EC 6.3.5.5
   2 ATP + L-Glutamine + H2O + Bicarbonate → 2 ADP + Carbamoyl phosphate + L-Glutamate + 2 H+ + Phosphate  (cytosol)
   Genes: WP_092818711.1 or WP_092818712.1 or (WP_092818711.1 and WP_092818712.1)